Organism: Mus musculus (translated from human by orthology)

Regulation collected from pathway and interaction resources:
Etfbkmt (Electron transfer flavoprotein beta subunit lysine methyltransferase) inhibits [this gene product] [SIGNOR; PMID 25416781]
Signalling regulators without a cited paper, each activates [this gene product]: Etfdh [Wang]
Methylation at Lys200 by Etfbkmt [SIGNOR; PMID 25416781]
Methylation at Lys203 by Etfbkmt [SIGNOR; PMID 25416781]
Binding partners, no direction known: Etfrf1 [HINT, IntAct; PMID 27499296, 33961781]

Target: Etfb
Identifier: Q9DCW4
Protein name: Electron transfer flavoprotein subunit beta